nitrite reduction (hemoglobin)

Organism: Oryza punctata
Source: OpunctataCyc enzyme list, placed on PMN pathways by enzyme name (computationally predicted pathway/genome database)

Identifier: PWY-7683
Pathway class: Nitrogen Compound Metabolism
Evidence in the reference record: computational

Summary (from the reference record of this pathway):
Summary from MetaCyc:

Globin proteins are ubiquitous in living organisms and carry out a variety of functions related to the ability of their prosthetic heme group to bind gaseous ligands, such as oxygen, nitric oxide (NO), and carbon monoxide. In addition to binding gases, they catalyze important reactions with nitrogen oxide species, such as NO dioxygenation and nitrite reduction [PMID 24477516].

One such reaction catalyzed by globins that has received increasing attention is the formation of NO from nitrite, due to its potential as a hypoxic NO signaling mechanism. In mammals NO is mainly produced by NO synthases (see EC 1.14.13.39 and EC 1.14.13.165). Mammalian hemoglobins including myoglobin, blood cell hemoglobin, neuroglobin, and cytoglobin, were all shown to reduce nitrite to form nitric oxide, but with very slow rate constants, making it unlikely that they contribute significantly to NO production.

On the other hand, hemoglobins from plants and cyanobacteria, which are not oxygen transporters, have been shown to catalyze this conversion at much higher rates, up to 10-fold higher than animal hemoglobins [PMID 21495624]. These organisms, when under hypoxic conditions, contain much higher (millimolar) nitrite concentrations (resulting from their assimilatory nitrogen metabolism). These rate constants, along with the relatively high concentrations of nitrite present during hypoxia, suggest that plant and cyanobacterial hemoglobins could serve as anaerobic nitrite reductases in vivo.

While the fate of NO is not yet known with certainty, it has been shown that the plant and cyanobacterial enzymes can also reduce hydroxylamine to ammonium, at rates 100-2500 times faster than animal hemoglobins [PMID 22080728]. The authors proposed that during extreme hypoxia plant and cyanobacterial hemoglobins catalyze the sequential reduction of nitrite to ammonium in a series of steps similar to that observed in siroheme containing nitrite/sulfite reductases, including the one-electron reduction of nitrite to nitric oxide, the three-electron reduction of nitric oxide to hydroxylamine, and the two-electron reduction of hydroxylamine to ammonium [PMID 22080728].

Reactions in order:
1. a ferrohemoglobin [in] + nitrite [in] + H+ [in] => a ferrihemoglobin [in] + nitric oxide [in] + OH- [in] (EC 1.7.2; RXN-16805)
   enzyme: nitrite reducase, encoded by OPUNC03G09230, OPUNC05G20420
2. 3 ferrohemoglobin [in] + nitric oxide [in] + 3 H+ [in] => 3 ferrihemoglobin [in] + hydroxylamine [in] (EC 1.7.2; RXN-16818)
   no enzyme is linked to this step in the database
3. 2 ferrohemoglobin [in] + hydroxylamine [in] + 2 H+ [in] => 2 ferrihemoglobin [in] + ammonium [in] + OH- [in] (EC 1.7.2; RXN-16809)
   enzyme: hydroxylamine reductase, encoded by OPUNC03G09230, OPUNC05G20420

Genes (2): OPUNC03G09230, OPUNC05G20420
